Pathway: Peroxisome - Streptomyces cynarae
KEGG pathway scyn04146
Organism: Streptomyces cynarae (Prokaryotes > Bacteria > Actinomycetota > Streptomyces)
Genes are placed on KEGG's reference pathway by orthology. The organism may not use every step.
Class: Cellular Processes > Transport and catabolism

Peroxisomes are essential organelles that play a key role in redox signalling and lipid homeostasis. They contribute to many crucial metabolic processes such as fatty acid oxidation, biosynthesis of ether lipids and free radical detoxification. The biogenesis of peroxisomes starts with the early peroxins PEX3, PEX16 and PEX19 and proceeds via several steps. The import of membrane proteins into peroxisomes needs PEX19 for recognition, targeting and insertion via docking at PEX3. Matrix proteins in the cytosol are recognized by peroxisomal targeting signals (PTS) and transported to the docking complex at the peroxisomal membrane. Peroxisomes' deficiencies lead to severe and often fatal inherited peroxisomal disorders (PD). PDs are usually classified in two groups. The first group is disorders of peroxisome biogenesis which include Zellweger syndrome, and the second group is single peroxisomal enzyme deficiencies.

## Genes
* N8I84_34115: CoA transferase [K01796; EC 5.1.99.4]
* N8I84_17755: acyl-CoA dehydrogenase family protein [K00232; EC 1.3.3.6]
* N8I84_09320: AMP-binding protein [K01897; EC 6.2.1.3]
* N8I84_11870: AMP-binding protein [K01897; EC 6.2.1.3]
* N8I84_14000: AMP-dependent synthetase/ligase [K01897; EC 6.2.1.3]
* N8I84_23280: AMP-binding protein [K01897; EC 6.2.1.3]
* N8I84_32635: AMP-dependent synthetase/ligase [K01897; EC 6.2.1.3]
* N8I84_37040: acyl-CoA synthetase [K01897; EC 6.2.1.3]
* nudC (N8I84_26180): NAD(+) diphosphatase [K03426; EC 3.6.1.22]
* N8I84_38475: FAD-binding oxidoreductase [K00803; EC 2.5.1.26]
* N8I84_06305: NADP-dependent isocitrate dehydrogenase [K00031; EC 1.1.1.42]
* N8I84_15320: hydroxymethylglutaryl-CoA lyase [K01640; EC 4.1.3.4]
* N8I84_05790: catalase [K03781; EC 1.11.1.6]
* N8I84_26305: catalase [K03781; EC 1.11.1.6]
* N8I84_04430: phytanoyl-CoA dioxygenase family protein
